Aminoacyl-tRNA biosynthesis in Nanoarchaeum equitans (strain Kin4-M)
Subsystem of Path2Models BMID000000141716, a genome-scale metabolic model of Nanoarchaeum equitans (strain Kin4-M). It holds 25 reactions and 42 genes.
The model assigns no subsystems; reactions are grouped by the KEGG pathway of their KEGG reaction, so a group may be only a fragment of its pathway. Arrows are two-way because the pipeline did not curate directions.

reaction | equation | compartment | EC | gene rule | PMID
L-Cysteine:tRNA(Cys) ligase (AMP-forming) | H(+) + ATP + L-cysteine zwitterion + tRNA(Cys) <-> diphosphate(3-) + AMP + L-cysteinyl-tRNA(Cys) | intracellular | 6.1.1.16 | NEQ055 | -
L-Isoleucine:tRNA(Ile) ligase (AMP-forming) | H(+) + diphosphate(3-) + AMP + L-isoleucyl-tRNA(Ile) <-> L-isoleucine zwitterion + ATP + tRNA(Ile) | intracellular | 6.1.1.5 | NEQ230 | -
L-Histidine:tRNA(His) ligase (AMP-forming) | H(+) + diphosphate(3-) + AMP + L-histidyl-tRNA(His) <-> L-histidine zwitterion + ATP + tRNA(His) | intracellular | 6.1.1.21 | NEQ102 or MetaCyc_GJB6_111_MONOMER | -
L-Phenylalanine:tRNA(Ala) ligase (AMP-forming) | H(+) + diphosphate(3-) + AMP + L-phenylalanyl-tRNA(Phe) <-> ATP + tRNA(Phe) + L-phenylalanine | intracellular | 6.1.1.20 | NEQ479 or NEQ505 or MetaCyc_GJB6_504_MONOMER or MetaCyc_GJB6_533_MONOMER | -
L-Arginine:tRNA(Arg) ligase (AMP-forming) | 2 H(+) + diphosphate(3-) + AMP + Arg-tRNA(Arg) <-> ATP + L-argininium(1+) + tRNA(Arg) | intracellular | 6.1.1.19 | NEQ208 | -
glycine:tRNA(Gly) ligase (AMP-forming) | H(+) + diphosphate(3-) + AMP + glycyl-tRNA(Gly) <-> glycine + ATP + tRNA(Gly) | intracellular | 6.1.1.14 | NEQ417 or MetaCyc_GJB6_442_MONOMER | -
L-Aspartate:tRNA(Asp) ligase (AMP-forming) | ATP + L-aspartate(1-) + tRNA(Asp) <-> diphosphate(3-) + AMP + L-aspartyl-tRNA(Asn) | intracellular | 6.1.1.12, 6.1.1.23 | NEQ535 | -
Asp-tRNA(Asn):L-glutamine amido-ligase (ADP-forming) | H2O + ATP + L-glutamine zwitterion + L-aspartyl-tRNA(Asn) <-> 2 H(+) + ADP + L-glutamate + Asn-tRNA(Asn) + phosphate | intracellular | 6.3.5.6 | NEQ185 or NEQ360 or NEQ513 or MetaCyc_GJB6_133_MONOMER or MetaCyc_GJB6_259_MONOMER | -
L-Asparagine:tRNA(Asn) ligase (AMP-forming) | H(+) + diphosphate(3-) + AMP + Asn-tRNA(Asn) <-> L-asparagine zwitterion + ATP + tRNA(Asn) | intracellular | 6.1.1.22 | - | -
L-Aspartate:tRNAAsp ligase (AMP-forming) | ATP + L-aspartate(1-) + tRNA(Asn) <-> diphosphate(3-) + AMP + L-aspartyl-tRNA(Asn) | intracellular | 6.1.1.-, 6.1.1.23 | MetaCyc_GJB6_565_MONOMER | -
L-Serine:tRNA(Ser) ligase (AMP-forming) | H(+) + diphosphate(3-) + AMP + L-seryl-tRNA(Ser) <-> ATP + L-serine + tRNA(Ser) | intracellular | 6.1.1.11 | NEQ308 or MetaCyc_GJB6_328_MONOMER | -
L-serine:tRNASec ligase (AMP-forming) | H(+) + ATP + L-serine + tRNA(Sec) <-> diphosphate(3-) + AMP + L-seryl-tRNA(Sec) | intracellular | 6.1.1.11 | NEQ308 or MetaCyc_GJB6_328_MONOMER | -
L-Methionine:tRNAMet ligase (AMP-forming) | H(+) + diphosphate(3-) + AMP + Met-tRNA(Met) <-> ATP + L-methionine zwitterion + tRNA(Met) | intracellular | 6.1.1.10 | NEQ457 | -
L-Valine:tRNAVal ligase (AMP-forming) | H(+) + diphosphate(3-) + AMP + L-valyl-tRNA(Val) <-> L-valine zwitterion + ATP + tRNA(Val) | intracellular | 6.1.1.9 | NEQ252 or MetaCyc_GJB6_267_MONOMER | -
L-Alanine:tRNA(Ala) ligase (AMP-forming) | H(+) + diphosphate(3-) + AMP + Ala-tRNA(Ala) <-> ATP + L-alanine zwitterion + tRNA(Ala) | intracellular | 6.1.1.7 | NEQ211 or NEQ547 | -
L-Lysine:tRNALys ligase (AMP-forming) | H(+) + ATP + L-lysinium(1+) + MNXM95609 <-> diphosphate(3-) + AMP + L-lysyl-tRNA(Lys) | intracellular | 6.1.1.6 | NEQ087 | -
L-Leucine:tRNA(Leu) ligase (AMP-forming) | H(+) + diphosphate(3-) + AMP + Leu-tRNA(Leu) <-> L-leucine zwitterion + ATP + tRNA(Leu) | intracellular | 6.1.1.4 | NEQ239 or MetaCyc_GJB6_254_MONOMER | -
L-Threonine:tRNA(Thr) ligase (AMP-forming) | H(+) + diphosphate(3-) + AMP + L-threonyl-tRNA(Thr) <-> L-threonine zwitterion + ATP + tRNA(Thr) | intracellular | 6.1.1.3 | NEQ177 or MetaCyc_GJB6_189_MONOMER | -
L-Tryptophan -tRNA(Trp) ligase (AMP-forming) | H(+) + diphosphate(3-) + AMP + L-tryptophyl-tRNA(Trp) <-> ATP + tRNA(Trp) + L-tryptophan zwitterion | intracellular | 6.1.1.2 | NEQ115 or MetaCyc_GJB6_122_MONOMER | -
L-Tyrosine:tRNA(Tyr) ligase (AMP-forming) | H(+) + diphosphate(3-) + AMP + L-tyrosyl-tRNA(Tyr) <-> ATP + L-tyrosine zwitterion + tRNA(Tyr) | intracellular | 6.1.1.1 | NEQ389 or MetaCyc_GJB6_415_MONOMER | -
L-proline:tRNA(Pro) ligase (AMP-forming) | H(+) + diphosphate(3-) + AMP + L-prolyl-tRNA(Pro) <-> L-proline + ATP + tRNA(Pro) | intracellular | 6.1.1.15 | NEQ210 or MetaCyc_GJB6_225_MONOMER | -
L-glutamate:tRNA(Glu) ligase (AMP-forming) | ATP + L-glutamate + tRNA(Glu) <-> diphosphate(3-) + AMP + L-glutamyl-tRNA(Glu) | intracellular | 6.1.1.17, 6.1.1.24 | NEQ302 or MetaCyc_GJB6_320_MONOMER | -
Glu-tRNA(Gln):L-glutamine amido-ligase(ADP-forming) | H2O + ATP + L-glutamine zwitterion + L-glutamyl-tRNA(Glu) <-> 2 H(+) + ADP + L-glutamate + Gln-tRNA(Gln) + phosphate | intracellular | 6.3.5.7 | NEQ126 or NEQ185 or NEQ245 or NEQ360 or NEQ396 or NEQ513 or MetaCyc_GJB6_133_MONOMER or MetaCyc_GJB6_199_MONOMER or MetaCyc_GJB6_259_MONOMER | -
L-Glutamine:tRNA(Gln) ligase (AMP-forming) | H(+) + diphosphate(3-) + AMP + Gln-tRNA(Gln) <-> ATP + L-glutamine zwitterion + tRNA(Gln) | intracellular | 6.1.1.18 | - | -
L-Glutamate:tRNA(Gln) ligase (AMP-forming) | H(+) + ATP + tRNA(Gln) + L-glutamate <-> diphosphate(3-) + AMP + L-glutamyl-tRNA(Glu) | intracellular | 6.1.1.24 | - | -

Genes: NEQ230, NEQ102, MetaCyc_GJB6_111_MONOMER, NEQ479, NEQ505, MetaCyc_GJB6_504_MONOMER, MetaCyc_GJB6_533_MONOMER, NEQ208, NEQ055, NEQ417, MetaCyc_GJB6_442_MONOMER, NEQ535, NEQ308, MetaCyc_GJB6_328_MONOMER, NEQ457, NEQ252, MetaCyc_GJB6_267_MONOMER, NEQ211, NEQ547, NEQ087, NEQ239, MetaCyc_GJB6_254_MONOMER, NEQ177, MetaCyc_GJB6_189_MONOMER, NEQ115, MetaCyc_GJB6_122_MONOMER, NEQ389, MetaCyc_GJB6_415_MONOMER, NEQ210, MetaCyc_GJB6_225_MONOMER, NEQ302, MetaCyc_GJB6_320_MONOMER, NEQ126, NEQ185, NEQ245, NEQ360, NEQ396, NEQ513, MetaCyc_GJB6_133_MONOMER, MetaCyc_GJB6_199_MONOMER, MetaCyc_GJB6_259_MONOMER, MetaCyc_GJB6_565_MONOMER